Pyridoxal 5'-phosphate salvage in Rhodoglobus vestalii

Class: Cofactor metabolism. Proteins placed by automatic annotation (unreviewed entries).

Sub-pathway: pyridoxal 5'-phosphate from pyridoxine 5'-phosphate
Step 1 of 1: pyridoxal 5'-phosphate synthase (EC 1.4.3.5). Genes: pdxH (FB472_2350, A0A8H2KCJ2)
  pyridoxine 5'-phosphate + O2 = pyridoxal 5'-phosphate + H2O2 [RHEA:15149]
  pyridoxamine 5'-phosphate + O2 + H2O = pyridoxal 5'-phosphate + H2O2 + NH4(+) [RHEA:15817]
